A KEGG organism pathway
Organism: Gimesia algae (Prokaryotes > Bacteria > Planctomycetota > Gimesia)
Projected from a reference pathway through KEGG orthologs, so not all of it need apply to this organism.
Only part of this genome's gene assignments is listed here.

[Reaction sequence 1]
1) Pimeloyl-[acyl-carrier protein] => 8-Amino-7-oxononanoate. Pimeloyl-[acyl-carrier protein] + L-Alanine <=> 8-Amino-7-oxononanoate + Acyl-carrier protein + CO2 (R10124, EC 2.3.1.47). Catalysed by 8-amino-7-oxononanoate synthase: bioF (Pan161_10690).
2) New starting compound: Pimeloyl-CoA => 8-Amino-7-oxononanoate. Pimeloyl-CoA + L-Alanine <=> 8-Amino-7-oxononanoate + CoA + CO2 (R03210, EC 2.3.1.47). Catalysed by 8-amino-7-oxononanoate synthase: bioF.
3) 8-Amino-7-oxononanoate => 7,8-Diaminononanoate. S-Adenosyl-L-methionine + 8-Amino-7-oxononanoate <=> S-Adenosyl-4-methylthio-2-oxobutanoate + 7,8-Diaminononanoate (R03231, EC 2.6.1.62). Catalysed by adenosylmethionine---8-amino-7-oxononanoate aminotransferase: bioK (Pan161_37170).
4) 7,8-Diaminononanoate => Dethiobiotin. ATP + 7,8-Diaminononanoate + CO2 <=> ADP + Orthophosphate + Dethiobiotin (R03182, EC 6.3.3.3). Catalysed by dethiobiotin synthetase: bioD1 (Pan161_56610).
5) Dethiobiotin => Biotin. Dethiobiotin + Sulfur donor + 2 S-Adenosyl-L-methionine + 2 e- + 2 H+ <=> Biotin + 2 L-Methionine + 2 5'-Deoxyadenosine (R01078, EC 2.8.1.6). Catalysed by biotin synthase: bioB (Pan161_10510).

[Reaction sequence 2 (genes listed for only part of it)]
1) Malonyl-[acyl-carrier protein] => Malonyl-[acp] methyl ester. Reaction R09543.
2) Malonyl-[acp] methyl ester => 3-Ketoglutaryl-[acp] methyl ester. Malonyl-[acp] methyl ester + Malonyl-[acyl-carrier protein] <=> 3-Ketoglutaryl-[acp] methyl ester + CO2 + Acyl-carrier protein (R10115, EC 2.3.1.179). Catalysed by 3-oxoacyl-[acyl-carrier-protein] synthase II: fabF_1 (Pan161_09790), fabF_2 (Pan161_22770), fabF_3 (Pan161_22780), fabF_4 (Pan161_32610), fabF_5 (Pan161_39380), fabF_6 (Pan161_56020).
3) 3-Ketoglutaryl-[acp] methyl ester => 3-Hydroxyglutaryl-[acp] methyl ester. 3-Ketoglutaryl-[acp] methyl ester + NADPH + H+ <=> 3-Hydroxyglutaryl-[acp] methyl ester + NADP+ (R10116, EC 1.1.1.100). Catalysed by 3-oxoacyl-[acyl-carrier protein] reductase: fabG_5 (Pan161_21740), fabG_8 (Pan161_47020), fabG_10 (Pan161_55990), ycdF_1 (Pan161_56700).
4) 3-Hydroxyglutaryl-[acp] methyl ester => Enoylglutaryl-[acp] methyl ester. 3-Hydroxyglutaryl-[acp] methyl ester <=> Enoylglutaryl-[acp] methyl ester + H2O (R10117, EC 4.2.1.59). Catalysed by 3-hydroxyacyl-[acyl-carrier-protein] dehydratase: fabZ_1 (Pan161_03160), fabZ_2 (Pan161_39340), fabZ_3 (Pan161_55980), fabZ_4 (Pan161_56010).
5) Enoylglutaryl-[acp] methyl ester => Glutaryl-[acp] methyl ester. Enoylglutaryl-[acp] methyl ester + NADPH + H+ <=> Glutaryl-[acp] methyl ester + NADP+ (R10118, EC 1.3.1.10). Catalysed by enoyl-[acyl-carrier protein] reductase I: fabI_1 (Pan161_09680), fabI_2 (Pan161_48060).
6) Glutaryl-[acp] methyl ester => 3-Ketopimeloyl-[acp] methyl ester. Glutaryl-[acp] methyl ester + Malonyl-[acyl-carrier protein] <=> 3-Ketopimeloyl-[acp] methyl ester + CO2 + Acyl-carrier protein (R10119, EC 2.3.1.179). Catalysed by 3-oxoacyl-[acyl-carrier-protein] synthase II: fabF_1, fabF_2, fabF_3, fabF_4, fabF_5, fabF_6.
7) 3-Ketopimeloyl-[acp] methyl ester => 3-Hydroxypimeloyl-[acp] methyl ester. 3-Ketopimeloyl-[acp] methyl ester + NADPH + H+ <=> 3-Hydroxypimeloyl-[acp] methyl ester + NADP+ (R10120, EC 1.1.1.100). Catalysed by 3-oxoacyl-[acyl-carrier protein] reductase: fabG_5, fabG_8, fabG_10, ycdF_1.
8) 3-Hydroxypimeloyl-[acp] methyl ester => Enoylpimeloyl-[acp] methyl ester. 3-Hydroxypimeloyl-[acp] methyl ester <=> Enoylpimeloyl-[acp] methyl ester + H2O (R10121, EC 4.2.1.59). Catalysed by 3-hydroxyacyl-[acyl-carrier-protein] dehydratase: fabZ_1, fabZ_2, fabZ_3, fabZ_4.
9) Enoylpimeloyl-[acp] methyl ester => Pimeloyl-[acyl-carrier protein] methyl ester. Enoylpimeloyl-[acp] methyl ester + NADPH + H+ <=> Pimeloyl-[acyl-carrier protein] methyl ester + NADP+ (R10122, EC 1.3.1.10). Catalysed by enoyl-[acyl-carrier protein] reductase I: fabI_1, fabI_2.
10) Pimeloyl-[acyl-carrier protein] methyl ester => Pimeloyl-[acyl-carrier protein]. Reaction R09725.

[Further reactions]
8-Amino-7-(carboxyamino)nonanoate => Dethiobiotin. 8-Amino-7-(carboxyamino)nonanoate + ATP <=> Dethiobiotin + ADP + Orthophosphate (R12934, EC 6.3.3.3). Catalysed by dethiobiotin synthetase: bioD1.
Biotin => Biotinyl-5'-AMP. ATP + Biotin <=> Diphosphate + Biotinyl-5'-AMP (R01074, EC 6.3.4.15). Catalysed by BirA family transcriptional regulator, biotin operon repressor / biotin---[acetyl-CoA-carboxylase] ligase: birA (Pan161_50230).
Biotinyl-5'-AMP => Holo-[carboxylase]. Biotinyl-5'-AMP + Apo-[carboxylase] <=> AMP + Holo-[carboxylase] (R05145, EC 6.3.4.15). Catalysed by BirA family transcriptional regulator, biotin operon repressor / biotin---[acetyl-CoA-carboxylase] ligase: birA.

The pathway described above: Biotin metabolism - Gimesia algae
KEGG pathway gax00780
Class: Metabolism > Metabolism of cofactors and vitamins

[Modules complete in this genome]
Biotin biosynthesis, pimeloyl-ACP/CoA => biotin (M00123)
